Cytoskeleton organisation > microtubular network > microtubule Tubulin heterodimer formation > Augmin gamma-Tubulin Ring Complex recruiting complex > component AUG7
Solanum tuberosum, MapMan bin assignment (PLAZA 5.0)

Identifier: 20.1.2.2.7
Parent bin: Cytoskeleton organisation > microtubular network > microtubule Tubulin heterodimer formation > Augmin gamma-Tubulin Ring Complex recruiting complex

Genes assigned to this bin (1):
- LOC102588601 (AUGMIN subunit 7)
